# Riboflavin metabolism - Rathayibacter festucae
KEGG pathway rfs00740
Organism: Rathayibacter festucae (Prokaryotes > Bacteria > Actinomycetota > Rathayibacter)
Derived from the reference map by orthology, which does not show that the pathway is active here.
Class: Metabolism > Metabolism of cofactors and vitamins

## Riboflavin biosynthesis, plants and bacteria, GTP => riboflavin/FMN/FAD (module M00125, complete in this genome)
1. GTP => 2,5-Diamino-6-(5-phospho-D-ribosylamino)pyrimidin-4(3H)-one. GTP + 4 H2O <=> Formate + 2,5-Diamino-6-(5-phospho-D-ribosylamino)pyrimidin-4(3H)-one + 2 Orthophosphate (R00425, EC 3.5.4.25). Catalysed by 3,4-dihydroxy 2-butanone 4-phosphate synthase / GTP cyclohydrolase II: C1I64_11290.
2. 2,5-Diamino-6-(5-phospho-D-ribosylamino)pyrimidin-4(3H)-one => 5-Amino-6-(5'-phosphoribosylamino)uracil. 2,5-Diamino-6-(5-phospho-D-ribosylamino)pyrimidin-4(3H)-one + H2O <=> 5-Amino-6-(5'-phosphoribosylamino)uracil + Ammonia (R03459, EC 3.5.4.26). Catalysed by diaminohydroxyphosphoribosylaminopyrimidine deaminase / 5-amino-6-(5-phosphoribosylamino)uracil reductase: ribD (C1I64_11280).
3. 5-Amino-6-(5'-phosphoribosylamino)uracil => 5-Amino-6-(5'-phospho-D-ribitylamino)uracil. 5-Amino-6-(5'-phospho-D-ribitylamino)uracil + NADP+ <=> 5-Amino-6-(5'-phosphoribosylamino)uracil + NADPH + H+ (R03458, EC 1.1.1.193). Catalysed by diaminohydroxyphosphoribosylaminopyrimidine deaminase / 5-amino-6-(5-phosphoribosylamino)uracil reductase: ribD.
4. 5-Amino-6-(5'-phospho-D-ribitylamino)uracil => 5-Amino-6-(1-D-ribitylamino)uracil. 5-Amino-6-(5'-phospho-D-ribitylamino)uracil + H2O <=> 5-Amino-6-(1-D-ribitylamino)uracil + Orthophosphate (R07280, EC 3.1.3.104). Catalysed by 5-amino-6-(5-phospho-D-ribitylamino)uracil phosphatase: C1I64_00535.
5. New starting compound: D-Ribulose 5-phosphate => L-3,4-Dihydroxybutan-2-one 4-phosphate. D-Ribulose 5-phosphate <=> L-3,4-Dihydroxybutan-2-one 4-phosphate + Formate (R07281, EC 4.1.99.12). Catalysed by 3,4-dihydroxy 2-butanone 4-phosphate synthase / GTP cyclohydrolase II: C1I64_11290.
6. 5-Amino-6-(1-D-ribitylamino)uracil + L-3,4-Dihydroxybutan-2-one 4-phosphate => 6,7-Dimethyl-8-(D-ribityl)lumazine. 5-Amino-6-(1-D-ribitylamino)uracil + L-3,4-Dihydroxybutan-2-one 4-phosphate <=> 6,7-Dimethyl-8-(D-ribityl)lumazine + 2 H2O + Orthophosphate (R04457, EC 2.5.1.78). Catalysed by 6,7-dimethyl-8-ribityllumazine synthase: C1I64_11295.
7. 6,7-Dimethyl-8-(D-ribityl)lumazine => Riboflavin. 2 6,7-Dimethyl-8-(D-ribityl)lumazine <=> Riboflavin + 5-Amino-6-(1-D-ribitylamino)uracil (R00066, EC 2.5.1.9). Catalysed by riboflavin synthase: C1I64_11285.
8. Riboflavin => FMN. ATP + Riboflavin <=> ADP + FMN (R00549, EC 2.7.1.26). Catalysed by riboflavin kinase / FMN adenylyltransferase: C1I64_03545.
9. FMN => FAD. ATP + FMN <=> Diphosphate + FAD (R00161, EC 2.7.7.2). Catalysed by riboflavin kinase / FMN adenylyltransferase: C1I64_03545.

## Further reactions
- Dimethylallyl phosphate + Reduced FMN => Prenylated FMNH2. Dimethylallyl phosphate + Reduced FMN <=> Prenylated FMNH2 + Orthophosphate (R11225, EC 2.5.1.129). Catalysed by flavin prenyltransferase: C1I64_15415.
- FMN => Reduced FMN. Reduced FMN + NADP+ <=> FMN + NADPH + H+ (R05706, EC 1.5.1.38). Catalysed by FMN reductase: C1I64_00230.
- Prenol => Dimethylallyl phosphate. Prenol + ATP <=> Dimethylallyl phosphate + ADP (R12897, EC 2.7.1.-). Catalysed by hydroxyethylthiazole kinase: C1I64_03595.

## Modules complete in this genome
- Riboflavin biosynthesis, plants and bacteria, GTP => riboflavin/FMN/FAD (M00125)
